Heme O biosynthesis in Pseudomonas panipatensis

Class: Porphyrin-containing compound metabolism. Proteins placed by automatic annotation (unreviewed entries).

Sub-pathway: heme O from protoheme
Step 1 of 1: heme o synthase (EC 2.5.1.141). Genes: cyoE (SAMN05216272_112113, A0A1G8LVL3), cyoE (SAMN05216272_11417, A0A1G8M8R5)
  heme b + (2E,6E)-farnesyl diphosphate + H2O = Fe(II)-heme o + diphosphate [RHEA:28070]
